Target: Nrxn2
Organism: Rattus norvegicus (translated from human by orthology)
Evidence: text mining, prediction, high-throughput screens or automatic expansion of pathway diagrams; not curated as such by hand
Identifier: A0A8I6GD15

Text-mined or predicted regulation:
- Transcription factors without a cited paper, each regulates transcription of Nrxn2: A0A8I5ZJF5, A0A8I6AKC1, A6IHA5, E2f6, Ebf1, Erg, Fli1, Ikzf1, Neurod1, Nfyb, Nrf1, Prdm14, Q6MG87, Runx1, Srebf2, Zbtb7a, Zeb2, Zkscan1, Znf143, Zzz3 [ReMap, DoRothEA confidence D]; A0A8I5ZMQ8 [HOCOMOCO, JASPAR, PAZAR, ReMap, DoRothEA confidence B]; E2f4, Egr1, Ets1, Fos, Foxa1, Mitf [PAZAR, DoRothEA confidence D]; Esr1 [ARACNe-GTEx, PAZAR, DoRothEA confidence D]; Max [HOCOMOCO, ReMap, DoRothEA confidence C]; Nr2f1 [ARACNe-GTEx, ReMap, DoRothEA confidence C]; Spi1, Zfp263 [PAZAR, ReMap, DoRothEA confidence B]